MapMan bin: RNA processing > RNA modification > methylthiolation
Species: Physcomitrium patens
Database: MapMan bin assignment (PLAZA 5.0)
Identifier: 16.5.6
Parent bin: RNA processing > RNA modification
Child terms with annotated genes: RNA processing > RNA modification > methylthiolation > tRNA methylthiotransferase (1)

RNA processing > RNA modification > methylthiolation > tRNA methylthiotransferase (1):
LOC112284034
